Galactose metabolism - Acidilutibacter cellobiosedens
KEGG pathway spoa00052
Organism: Acidilutibacter cellobiosedens (Prokaryotes > Bacteria > other Bacillota > Acidilutibacter)
Projected from a reference pathway through KEGG orthologs, so not all of it need apply to this organism.
Class: Metabolism > Carbohydrate metabolism

Reactions
* D-Galactonate => 2-Dehydro-3-deoxy-D-galactonate. D-Galactonate <=> 2-Dehydro-3-deoxy-D-galactonate + H2O (R03033, EC 4.2.1.6). Catalysed by galactonate dehydratase: dgoD (EQM13_07915).
* D-Tagatose 6-phosphate <=> D-Tagatose 1,6-bisphosphate. D-Tagatose 6-phosphate + ATP <=> D-Tagatose 1,6-bisphosphate + ADP (R03236, EC 2.7.1.11). Catalysed by 6-phosphofructokinase 1: pfkA (EQM13_04740).
* D-Tagatose 6-phosphate <=> D-Tagatose 1,6-bisphosphate. CTP + D-Tagatose 6-phosphate <=> CDP + D-Tagatose 1,6-bisphosphate (R03237, EC 2.7.1.11). Catalysed by 6-phosphofructokinase 1: pfkA.
* D-Tagatose 6-phosphate <=> D-Tagatose 1,6-bisphosphate. UTP + D-Tagatose 6-phosphate <=> UDP + D-Tagatose 1,6-bisphosphate (R03238, EC 2.7.1.11). Catalysed by 6-phosphofructokinase 1: pfkA.
* D-Tagatose 6-phosphate <=> D-Tagatose 1,6-bisphosphate. ITP + D-Tagatose 6-phosphate <=> IDP + D-Tagatose 1,6-bisphosphate (R03239, EC 2.7.1.11). Catalysed by 6-phosphofructokinase 1: pfkA.
* Galactitol => Galactitol 1-phosphate. Galactitol + Protein N(pi)-phospho-L-histidine <=> Galactitol 1-phosphate + Protein histidine (R05570, EC 2.7.1.200). Catalysed by galactitol PTS system EIIA component: EQM13_00695, EQM13_05350, EQM13_10060, EQM13_03580, EQM13_04025, EQM13_07895, EQM13_02280, EQM13_06740; galactitol PTS system EIIB component: EQM13_00705, EQM13_05360, EQM13_10080, EQM13_03585, EQM13_04045, EQM13_07850, EQM13_07900, EQM13_02285, EQM13_06710; galactitol PTS system EIIC component: EQM13_00700, EQM13_05365, EQM13_09655, EQM13_10075, EQM13_02290, EQM13_06715, EQM13_07860, EQM13_07905, EQM13_03590, EQM13_04050.
* D-Glucose 1-phosphate <=> UDP-glucose. UTP + D-Glucose 1-phosphate <=> Diphosphate + UDP-glucose (R00289, EC 2.7.7.9). Catalysed by UTP--glucose-1-phosphate uridylyltransferase: galU (EQM13_10670).
* D-Glucose 1-phosphate <=> alpha-D-Glucose 6-phosphate (R00959, EC 5.4.2.2). Catalysed by phosphoglucomutase: EQM13_12880.
* N-Acetyl-D-galactosamine => N-Acetyl-D-galactosamine 6-phosphate. N-Acetyl-D-galactosamine + Protein N(pi)-phospho-L-histidine <=> N-Acetyl-D-galactosamine 6-phosphate + Protein histidine (R08366, EC 2.7.1.-). Catalysed by N-acetylgalactosamine PTS system EIIA component: EQM13_13870, EQM13_15205; N-acetylgalactosamine PTS system EIIB component: EQM13_13450, EQM13_13885; N-acetylgalactosamine PTS system EIIC component: EQM13_13880; N-acetylgalactosamine PTS system EIID component: EQM13_13875.
* D-Galactosamine => D-Galactosamine 6-phosphate. D-Galactosamine + Protein N(pi)-phospho-L-histidine <=> D-Galactosamine 6-phosphate + Protein histidine (R08367, EC 2.7.1.-). Catalysed by N-acetylgalactosamine PTS system EIIA component: EQM13_13870, EQM13_15205; galactosamine PTS system EIIB component: EQM13_15230; galactosamine PTS system EIIC component: EQM13_15225; galactosamine PTS system EIID component: EQM13_15220.
